Histidine metabolism in Paludibacter jiangxiensis NM7
Subsystem of AGORA2 Paludibacter jiangxiensis NM7, a genome-scale metabolic model of Paludibacter jiangxiensis NM7, version 2.01. It holds 10 reactions and 9 genes.
Reactions are grouped by the subsystem they have in other AGORA2 strains.

1. ATP phosphoribosyltransferase, EC 2.4.2.17
   ATP + 5-Phospho-alpha-D-ribose 1-diphosphate → Diphosphate + 1-(5-Phosphoribosyl)-ATP  (cytoplasm)
   Genes: PJIAN_RS09445
   MetaNetX MNXR68424

2. phosphoribosyl-ATP pyrophosphatase, EC 3.6.1.31
   H2O + 1-(5-Phosphoribosyl)-ATP → H+ + Diphosphate + 1-(5-Phosphoribosyl)-AMP  (cytoplasm)
   Genes: PJIAN_RS03565 and PJIAN_RS03565
   MetaNetX MNXR4426

3. phosphoribosyl-AMP cyclohydrolase, EC 3.5.4.19
   H2O + 1-(5-Phosphoribosyl)-AMP → 1-(5-Phosphoribosyl)-5-[(5-phosphoribosylamino)methylideneamino]imidazole-4-carboxamide  (cytoplasm)
   Genes: PJIAN_RS03565 and PJIAN_RS03565
   MetaNetX MNXR4424

4. 1-(5-phosphoribosyl)-5-[(5-phosphoribosylamino)methylideneamino)imidazole-4-carboxamide isomerase, EC 5.3.1.16
   1-(5-Phosphoribosyl)-5-[(5-phosphoribosylamino)methylideneamino]imidazole-4-carboxamide ⇌ 5-[(5-phospho-1-deoxyribulos-1-ylamino)methylideneamino]-1-(5-phosphoribosyl)imidazole-4-carboxamide  (cytoplasm)
   Genes: PJIAN_RS03570
   MetaNetX MNXR4439

5. Imidazole-glycerol-3-phosphate synthase, EC 2.4.2.-
   L-glutamine + 5-[(5-phospho-1-deoxyribulos-1-ylamino)methylideneamino]-1-(5-phosphoribosyl)imidazole-4-carboxamide → 5-Amino-1-(5-Phospho-D-ribosyl)imidazole-4-carboxamide + D-erythro-1-(Imidazol-4-yl)glycerol 3-phosphate + L-glutamate + H+  (cytoplasm)
   Genes: PJIAN_RS07835 and PJIAN_RS02745
   MetaNetX MNXR31741

6. imidazoleglycerol-phosphate dehydratase, EC 4.2.1.19
   D-erythro-1-(Imidazol-4-yl)glycerol 3-phosphate → H2O + 3-(Imidazol-4-yl)-2-oxopropyl phosphate  (cytoplasm)
   Genes: PJIAN_RS07350
   MetaNetX MNXR3090

7. Histidinol-phosphate aminotransferase (EC 2.6.1.9)
   2-Oxoglutarate + L-Histidinol phosphate ⇌ L-glutamate + 3-(Imidazol-4-yl)-2-oxopropyl phosphate  (cytoplasm)
   Genes: unknown gene and PJIAN_RS13095
   MetaNetX MNXR31722

8. histidinol-phosphatase, EC 3.1.3.15
   H2O + L-Histidinol phosphate → L-Histidinol + phosphate  (cytoplasm)
   Genes: PJIAN_RS07350 or PJIAN_RS00045
   MetaNetX MNXR2969

9. L-histidinol:NAD+ oxidoreductase
   L-Histidinol + NAD+ ⇌ H+ + L-Histidinal + NADH  (cytoplasm)
   Genes: PJIAN_RS09440
   MetaNetX MNXR58251

10. L-histidinal:NAD+ oxidoreductase
   H2O + L-Histidinal + NAD+ → 2 H+ + L-histidine + NADH  (cytoplasm)
   Genes: PJIAN_RS09440
   MetaNetX MNXR59227